A KEGG organism pathway
Organism: Borrelia finlandensis (Prokaryotes > Bacteria > Spirochaetota > Borreliella)
The steps and any description are KEGG's general ones. This genome's genes are matched to them by orthology.

Reaction sequence 1 (genes listed for only part of it):
Step 1: Acetyl-CoA <=> Acetoacetyl-CoA. 2 Acetyl-CoA <=> CoA + Acetoacetyl-CoA (R00238, EC 2.3.1.9). Catalysed by acetyl-CoA C-acetyltransferase: QIA19_01070.
Step 2: Acetoacetyl-CoA + Acetyl-CoA => (S)-3-Hydroxy-3-methylglutaryl-CoA. (S)-3-Hydroxy-3-methylglutaryl-CoA + CoA <=> Acetyl-CoA + H2O + Acetoacetyl-CoA (R01978, EC 2.3.3.10). Catalysed by hydroxymethylglutaryl-CoA synthase: QIA19_03975.
Step 3: (S)-3-Hydroxy-3-methylglutaryl-CoA => (R)-Mevalonate. Reaction R02082. No gene is listed for this step.
Step 4: (R)-Mevalonate => (R)-5-Phosphomevalonate. ATP + (R)-Mevalonate <=> ADP + (R)-5-Phosphomevalonate (R02245, EC 2.7.1.36). Catalysed by mevalonate kinase: mvk (QIA19_04000).
Step 5: (R)-5-Phosphomevalonate => (R)-5-Diphosphomevalonate. ATP + (R)-5-Phosphomevalonate <=> ADP + (R)-5-Diphosphomevalonate (R03245, EC 2.7.4.2). Catalysed by phosphomevalonate kinase: QIA19_03995.
Step 6: (R)-5-Diphosphomevalonate => Isopentenyl diphosphate. ATP + (R)-5-Diphosphomevalonate <=> ADP + Orthophosphate + Isopentenyl diphosphate + CO2 (R01121, EC 4.1.1.33). Catalysed by diphosphomevalonate decarboxylase: mvaD (QIA19_03990).
Step 7: Isopentenyl diphosphate <=> Dimethylallyl diphosphate (R01123, EC 5.3.3.2). Catalysed by isopentenyl-diphosphate Delta-isomerase: fni (QIA19_03980).

Further reactions:
(S)-3-Hydroxy-3-methylglutaryl-CoA <=> (R)-Mevalonate. (R)-Mevalonate + CoA + 2 NAD+ <=> (S)-3-Hydroxy-3-methylglutaryl-CoA + 2 NADH + 2 H+ (R02081, EC 1.1.1.88). Catalysed by hydroxymethylglutaryl-CoA reductase: QIA19_03985.
trans,trans-Farnesyl diphosphate => di-trans,poly-cis-Undecaprenyl diphosphate. trans,trans-Farnesyl diphosphate + 8 Isopentenyl diphosphate <=> di-trans,poly-cis-Undecaprenyl diphosphate + 8 Diphosphate (R06447, EC 2.5.1.31). Catalysed by undecaprenyl diphosphate synthase: uppS (QIA19_01125).
trans,trans-Farnesyl diphosphate => all-trans-Octaprenyl diphosphate. trans,trans-Farnesyl diphosphate + 5 Isopentenyl diphosphate <=> all-trans-Octaprenyl diphosphate + 5 Diphosphate (R09248, EC 2.5.1.90). Catalysed by octaprenyl-diphosphate synthase: QIA19_02090.

This pathway is Terpenoid backbone biosynthesis - Borrelia finlandensis.
KEGG pathway bff00900
Class: Metabolism > Metabolism of terpenoids and polyketides
